Methane metabolism - Pseudocolwellia antarctica HL-MZ7
KEGG pathway panv00680
Organism: Pseudocolwellia antarctica HL-MZ7 (Prokaryotes > Bacteria > other Gammaproteobacteria > Alteromonadales)
Projected from a reference pathway through KEGG orthologs, so not all of it need apply to this organism.
Only part of this genome's gene assignments is listed here.
Class: Metabolism > Energy metabolism

[Reactions]
  Acetate <=> Acetyl-CoA. ATP + Acetate + CoA <=> AMP + Diphosphate + Acetyl-CoA (R00235, EC 6.2.1.1). Catalysed by acetyl-CoA synthetase: acs (ACPUVN_12485).
